Murein Biosynthesis in Filomicrobium insigne CGMCC 1 6497
Subsystem of EMBL GEMs Filomicrobium insigne CGMCC 1 6497, a genome-scale metabolic model of Filomicrobium insigne CGMCC 1 6497. It holds 12 reactions and 8 genes.
The model file names no subsystems; reactions are grouped by the subsystem or pathway that their identifiers have in BiGG, VMH, KEGG or MetaCyc, so a group may be only a fragment of its pathway.

1. Murein D,D-carboxypeptidase (murein5p3p) (periplasm) (MDDCP5pp), EC 3.4.16.4
   H2O + Two linked disacharide pentapeptide and tripeptide murein units (uncrosslinked, middle of chain) → D-Alanine + Two linked disacharide tetrapeptide and tripeptide murein units (uncrosslinked, middle of chain)  (periplasm)
   Genes: WP_082101155.1 or WP_090227583.1

2. Murein L,D-carboxypeptidase (murein4p3p) (periplasm) (MLDCP2Bpp), EC 3.4.17.13
   H2O + Two linked disacharide tetrapeptide and tripeptide murein units (uncrosslinked, middle of chain) → D-Alanine + Two linked disacharide tripeptide murein units (uncrosslinked, middle of chain)  (periplasm)

3. Murein polymerizing transglycosylase (MPTG)
   2 Undecaprenyl-diphospho-N-acetylmuramoyl-(N-acetylglucosamine)-L-ala-D-glu-meso-2,6-diaminopimeloyl-D-ala-D-ala [cytosol] → 2 H+ [cytosol] + 2 Undecaprenyl diphosphate [cytosol] + Two linked disacharide pentapeptide murein units (uncrosslinked, middle of chain) [periplasm]
   Genes: WP_076605318.1 or WP_082100901.1 or WP_090226549.1 or WP_090226780.1 or WP_090228020.1 or (WP_090225883.1 and WP_090226549.1) or (WP_090225883.1 and WP_090226780.1)

4. Murein crosslinking transpeptidase 1A:(A2pm->D-ala) (periplasm) (MCTP1App)
   Two linked disacharide pentapeptide murein units (uncrosslinked, middle of chain) → D-Alanine + Two disacharide linked murein units, pentapeptide crosslinked tetrapeptide (A2pm->D-ala) (middle of chain)  (periplasm)
   Genes: WP_090226549.1

5. Murein D,D-carboxypeptidase (murein5px4p) (periplasm) (MDDCP1pp), EC 3.4.16.4
   H2O + Two disacharide linked murein units, pentapeptide crosslinked tetrapeptide (A2pm->D-ala) (middle of chain) → D-Alanine + Two disacharide linked murein units, tetrapeptide corsslinked tetrapeptide (A2pm->D-ala) (middle of chain)  (periplasm)
   Genes: WP_082101155.1 or WP_090227583.1

6. Murein crosslinking transpeptidase 1B:(A2pm->A2pm) (periplasm) (MCTP1Bpp)
   Two linked disacharide pentapeptide murein units (uncrosslinked, middle of chain) → D-Alanyl-D-alanine + Two disacharide linked murein units, pentapeptide corsslinked tripeptide (A2pm->A2pm) (middle of chain)  (periplasm)
   Genes: WP_090226549.1

7. Murein D,D-carboxypeptidase (murein5p5p) (periplasm) (MDDCP3pp), EC 3.4.16.4
   H2O + Two linked disacharide pentapeptide murein units (uncrosslinked, middle of chain) → D-Alanine + Two linked disacharide pentapeptide and tetrapeptide murein units (uncrosslinked, middle of chain)  (periplasm)
   Genes: WP_082101155.1 or WP_090227583.1

8. Murein D,D-carboxypeptidase (murein5p4p) (periplasm) (MDDCP4pp), EC 3.4.16.4
   H2O + Two linked disacharide pentapeptide and tetrapeptide murein units (uncrosslinked, middle of chain) → D-Alanine + Two linked disacharide tetrapeptide murein units (uncrosslinked, middle of chain)  (periplasm)
   Genes: WP_082101155.1 or WP_090227583.1

9. Murein L,D-carboxypeptidase (murein4p4p) (periplasm) (MLDCP1Bpp), EC 3.4.17.13
   H2O + Two linked disacharide tetrapeptide murein units (uncrosslinked, middle of chain) → D-Alanine + Two linked disacharide tetrapeptide and tripeptide murein units (uncrosslinked, middle of chain)  (periplasm)

10. Murein polymerizing transglycosylase 2 (three linked units) (MPTG2)
   Undecaprenyl-diphospho-N-acetylmuramoyl-(N-acetylglucosamine)-L-ala-D-glu-meso-2,6-diaminopimeloyl-D-ala-D-ala [cytosol] + Two linked disacharide pentapeptide murein units (uncrosslinked, middle of chain) [periplasm] → H+ [cytosol] + Undecaprenyl diphosphate [cytosol] + Three linked disacharide pentapeptide murein units (uncrosslinked, middle of chain) [periplasm]
   Genes: WP_090226549.1 or WP_090226780.1 or (WP_090225883.1 and WP_090226549.1) or (WP_090225883.1 and WP_090226780.1)

11. Murein crosslinking transpeptidase 1A:(A2pm->D-ala) (periplasm) (MCTP2App)
   Three linked disacharide pentapeptide murein units (uncrosslinked, middle of chain) → 2 D-Alanine + Three disacharide linked murein units (pentapeptide crosslinked tetrapeptide (A2pm->D-ala) tetrapeptide corsslinked tetrapeptide (A2pm->D-ala)) (middle of chain)  (periplasm)
   Genes: WP_090226549.1

12. Murein D,D-carboxypeptidase (murein5px4px4p) (periplasm) (MDDCP2pp), EC 3.4.16.4
   H2O + Three disacharide linked murein units (pentapeptide crosslinked tetrapeptide (A2pm->D-ala) tetrapeptide corsslinked tetrapeptide (A2pm->D-ala)) (middle of chain) → D-Alanine + Three disacharide linked murein units (tetrapeptide crosslinked tetrapeptide (A2pm->D-ala) & tetrapeptide corsslinked tetrapeptide (A2pm->D-ala)) (middle of chain)  (periplasm)
   Genes: WP_082101155.1 or WP_090227583.1

Genes: WP_090226549.1, WP_082101155.1, WP_090227583.1, WP_076605318.1, WP_082100901.1, WP_090226780.1, WP_090228020.1, WP_090225883.1